Organism: Nitrincola nitratireducens. Proteins placed by automatic annotation (unreviewed entries).

Member: 6-carboxytetrahydropterin synthase (EC 4.1.2.50). Genes: D791_03773 (W9UX39)
  7,8-dihydroneopterin 3'-triphosphate + H2O = 6-carboxy-5,6,7,8-tetrahydropterin + triphosphate + acetaldehyde + 2 H(+) [RHEA:27966]
Member: 7-carboxy-7-deazaguanine synthase (EC 4.3.99.3). Genes: queE (D791_00516, W9V108)
  6-carboxy-5,6,7,8-tetrahydropterin + H(+) = 7-carboxy-7-carbaguanine + NH4(+) [RHEA:27974]
Member: 7-cyano-7-deazaguanine synthase (EC 6.3.4.20). Genes: queC (D791_01612, W9VLS5)
  7-carboxy-7-carbaguanine + NH4(+) + 2 ATP = 7-cyano-7-carbaguanine + 2 AMP + 2 diphosphate + 2 H(+) [RHEA:27982]

Pathway: 7-cyano-7-deazaguanine biosynthesis (purine metabolism) in Nitrincola nitratireducens.
